RNA processing > organelle machinery > plastidial mRNA stabilisation > ribonucleoprotein (CP29)
Oryza brachyantha, MapMan bin assignment (PLAZA 5.0)

Identifier: 16.11.2.1
Parent bin: RNA processing > organelle machinery > plastidial mRNA stabilisation

Genes assigned to this bin (2):
- OB03G28460
- OB07G28750
